Lipoprotein biosynthesis (signal peptide cleavage) in Salipiger mucosus DSM 16094

Class: Protein modification. Proteins placed by automatic annotation (unreviewed entries).

Other members. Genes: lspA (Salmuc_05653, S9RNQ2)
